Gluconeogenesis in Gemmatirosa kalamazoonensis KBS708

Genome GCF_000522985.1 (Other_Bacteria); 4 of 6 orthologous groups present.

- PpsA, Phosphoenolpyruvate synthase/pyruvate phosphate dikinase (COG0574; EC 2.7.9.1;EC 2.7.9.2): J421_RS09035 (WP_104022433.1, 830 aa), J421_RS17015 (WP_025412381.1, 940 aa), J421_RS25365 (WP_201773176.1, 794 aa)
- PckA, Phosphoenolpyruvate carboxykinase, ATP-dependent (COG1866; EC 4.1.1.49): J421_RS19050 (WP_025412760.1, 542 aa)
- Fbp, Fructose-1,6-bisphosphatase (COG0158; EC 3.1.3.11): J421_RS15585 (WP_025412109.1, 356 aa)
- SuhB, Archaeal fructose-1,6-bisphosphatase (COG0483; EC 3.1.3.11): J421_RS06320 (WP_104022325.1, 257 aa), J421_RS14020 (WP_148306314.1, 287 aa)
Not found in this genome: PckG (COG1274), FbpC (COG3855)
